Multi-process regulation > circadian clock system > morning element regulation > activation factor (LWD)
Chara braunii, MapMan bin assignment (PLAZA 5.0)

Identifier: 27.1.5.1
Parent bin: Multi-process regulation > circadian clock system > morning element regulation

Genes assigned to this bin (1):
- CBR_g30801
